One subsystem of Citrobacter_braakii_strain_FDAARGOS_638_strain_Not_applicable_SEED_model (emmamglass/reconstructor), a genome-scale metabolic model of Citrobacter braakii: 10 reactions and 12 genes.
The model file names no subsystems; reactions are grouped by the subsystem or pathway that their identifiers have in BiGG, VMH, KEGG or MetaCyc, so a group may be only a fragment of its pathway.

- H2O + Serine phosphoethanolamine <-> L-Serine + H+ + Phosphoethanolamine in the cytosol_0. Serine-phosphoethanolamine ethanolaminephosphohydrolase (EC 3.1.4.13), encoded by fig|57706.84.peg.551.
- CTP + Phosphoethanolamine <-> PPi + CDPethanolamine in the cytosol_0. CTP:ethanolamine-phosphate cytidylyltransferase (EC 2.7.7.14), encoded by fig|57706.84.peg.2713.
- H2O + Glycerophosphocholine -> H+ + Glycerol-3-phosphate + Choline in the cytosol_0. sn-Glycero-3-phosphocholine glycerophosphohydrolase (EC 3.1.4.2, 3.1.4.46), encoded by fig|57706.84.peg.960.
- NADP + Glycerol-3-phosphate <-> NADPH + H+ + Glycerone-phosphate in the cytosol_0. sn-Glycerol-3-phosphate:NADP+ 2-oxidoreductase (EC 1.1.1.94), encoded by fig|57706.84.peg.1153 or fig|57706.84.peg.1153.
- NAD + Glycerol-3-phosphate <-> NADH + H+ + Glycerone-phosphate in the cytosol_0. sn-Glycerol-3-phosphate:NAD+ 2-oxidoreductase (EC 1.1.1.8, 1.1.1.94), encoded by fig|57706.84.peg.1153 or fig|57706.84.peg.1153.
- Glycerone-phosphate + Acyl-CoA <-> CoA + Acylglycerone phosphate in the cytosol_0. Acyl-CoA:glycerone-phosphate O-acyltransferase (EC 2.3.1.42), encoded by fig|57706.84.peg.1565.
- FAD + H+ + Glycerol-3-phosphate <-> Glycerone-phosphate + FADH2 in the cytosol_0. sn-Glycerol-3-phosphate:(acceptor) 2-oxidoreductase (EC 1.1.5.3, 1.1.99.5), encoded by fig|57706.84.peg.4691 or fig|57706.84.peg.940 or fig|57706.84.peg.4690.
- Sterol + Lecithin <-> 2-Lysolecithin + Steryl ester in the cytosol_0. Phosphatidylcholine:sterol O-acyltransferase (EC 2.3.1.43), encoded by fig|57706.84.peg.2854.
- H2O + Glycerophosphoethanolamine -> H+ + Glycerol-3-phosphate + Aminoethanol in the cytosol_0. sn-Glycero-3-phosphoethanolamine glycerophosphohydrolase (EC 3.1.4.2, 3.1.4.46), encoded by fig|57706.84.peg.960.
- Aminoethanol -> NH3 + Acetaldehyde in the cytosol_0. ethanolamine ammonia lyase acetaldehyde forming (EC 4.3.1.7), encoded by fig|57706.84.peg.4864 or fig|57706.84.peg.4863 or fig|57706.84.peg.3309.

Genes: fig|57706.84.peg.4864, fig|57706.84.peg.4863, fig|57706.84.peg.3309, fig|57706.84.peg.1153, fig|57706.84.peg.551, fig|57706.84.peg.960, fig|57706.84.peg.2854, fig|57706.84.peg.2713, fig|57706.84.peg.1565, fig|57706.84.peg.4691, fig|57706.84.peg.940, fig|57706.84.peg.4690

Subsystem: Glycerophospholipid metabolism